Organism: Piliocolobus tephrosceles. Proteins placed by automatic annotation (unreviewed entries).

Sub-pathway: (S)-dihydroorotate from bicarbonate
Step 2 of 3: aspartate carbamoyltransferase (EC 2.1.3.2); carbamoyl-phosphate synthase (glutamine-hydrolyzing) (EC 6.3.5.5); dihydroorotase (EC 3.5.2.3); carbamoyl-phosphate synthase (ammonia) (EC 6.3.4.16); glutaminase (EC 3.5.1.2). Genes: CAD (A0A8C9GGP3)
  carbamoyl phosphate + L-aspartate = N-carbamoyl-L-aspartate + phosphate + H(+) [RHEA:20013]
  hydrogencarbonate + L-glutamine + 2 ATP + H2O = carbamoyl phosphate + L-glutamate + 2 ADP + phosphate + 2 H(+) [RHEA:18633]
  (S)-dihydroorotate + H2O = N-carbamoyl-L-aspartate + H(+) [RHEA:24296]
  hydrogencarbonate + NH4(+) + 2 ATP = carbamoyl phosphate + 2 ADP + phosphate + 2 H(+) [RHEA:18029]
  L-glutamine + H2O = L-glutamate + NH4(+) [RHEA:15889]

Sub-pathway: orotate from (S)-dihydroorotate (quinone route)
Step 1 of 1: dihydroorotate dehydrogenase (quinone) (EC 1.3.5.2). Genes: DHODH (A0A8C9GKF0)
  (S)-dihydroorotate + a quinone = orotate + a quinol [RHEA:30187]

Sub-pathway: UMP from orotate
Step 2 of 2: orotidine-5'-phosphate decarboxylase (EC 4.1.1.23); orotate phosphoribosyltransferase (EC 2.4.2.10). Genes: UMPS (A0A8C9GXB4)
  orotidine 5'-phosphate + H(+) = UMP + CO2 [RHEA:11596]
  orotidine 5'-phosphate + diphosphate = orotate + 5-phospho-alpha-D-ribose 1-diphosphate [RHEA:10380]

Pathway: UMP biosynthesis via de novo pathway (pyrimidine metabolism) in Piliocolobus tephrosceles.
